Pathway: Pentose and glucuronate interconversions - Cheilinus undulatus (humphead wrasse)
KEGG pathway cud00040
Organism: Cheilinus undulatus (humphead wrasse) (Eukaryotes > Animals > Fishes > other Teleostei)
Derived from the reference map by orthology, which does not show that the pathway is active here.
Class: Metabolism > Carbohydrate metabolism

## Glucuronate pathway (uronate pathway) (module M00014, partly present)
(1) UDP-glucose <=> UDP-glucuronate. UDP-glucose + H2O + 2 NAD+ <=> UDP-glucuronate + 2 NADH + 2 H+ (R00286, EC 1.1.1.22). Catalysed by UDPglucose 6-dehydrogenase: ugdh (121508416).
(2) UDP-glucuronate <=> beta-D-Glucuronoside. UDP-glucuronate + ROH <=> UDP + beta-D-Glucuronoside (R01383, EC 2.4.1.17). Catalysed by glucuronosyltransferase: 121503770, 121504587, ugt5g1 (121504724), 121508039, 121508047, 121508057, 121508065, 121509296, 121509364, 121509365, 121509366, 121509583, 121509729, 121509734, 121509755, 121509977, 121510959, 121514803, 121518411, 121518516, 121518988, 121519715, 121520083, 121520295, 121520323, 121520324, 121522610, 121528286.
(3) beta-D-Glucuronoside => D-Glucuronate. H2O + beta-D-Glucuronoside <=> D-Glucuronate + Alcohol (R01478, EC 3.2.1.31). Catalysed by beta-glucuronidase: gusb (121519324); klotho: kl (121518864).
(4) D-Glucuronate <=> L-Gulonate. L-Gulonate + NADP+ <=> D-Glucuronate + NADPH + H+ (R01481, EC 1.1.1.2). Catalysed by alcohol dehydrogenase (NADP+): akr1a1a (121509673), akr1a1b (121511690).
(5) L-Gulonate <=> 3-Dehydro-L-gulonate. L-Gulonate + NAD+ <=> 3-Dehydro-L-gulonate + NADH + H+ (R02640, EC 1.1.1.45). Catalysed by L-gulonate 3-dehydrogenase: cryl1 (121522650).
(6) 3-Dehydro-L-gulonate <=> L-Xylulose. Reaction R01905. No gene is listed for this step.
(7) L-Xylulose <=> Xylitol. Xylitol + NADP+ <=> L-Xylulose + NADPH + H+ (R01904, EC 1.1.1.10). Catalysed by L-xylulose reductase: dcxr (121527979).
(8) Xylitol <=> D-Xylulose. Xylitol + NAD+ <=> D-Xylulose + NADH + H+ (R01896, EC 1.1.1.14). Catalysed by L-iditol 2-dehydrogenase: sord (121510106).
(9) D-Xylulose <=> D-Xylulose 5-phosphate. Reaction R01639. No gene is listed for this step.

## Further reactions
* D-Glucose 1-phosphate => UDP-glucose. UTP + D-Glucose 1-phosphate <=> Diphosphate + UDP-glucose (R00289, EC 2.7.7.9). Catalysed by UTP--glucose-1-phosphate uridylyltransferase: 121508429, ugp2b (121511126).
* D-Glucuronate <=> D-Glucuronate 1-phosphate. ATP + D-Glucuronate <=> ADP + D-Glucuronate 1-phosphate (R01476, EC 2.7.1.43). Catalysed by glucuronokinase: 121527263.
* Xylitol <=> D-Xylose. Xylitol + NADP+ <=> D-Xylose + NADPH + H+ (R01431, EC 1.1.1.21). Catalysed by aldehyde reductase: akr1b1.2 (121505679).
* D-Xylose => D-Xylonolactone. D-Xylose + NADP+ <=> D-Xylonolactone + NADPH + H+ (R01430, EC 1.1.1.179). Catalysed by dihydrodiol dehydrogenase / D-xylose 1-dehydrogenase (NADP): 121513714, 121522252, dhdh.2 (121523339).
* D-Ribulose 5-phosphate <=> D-Xylulose 5-phosphate (R01529, EC 5.1.3.1). Catalysed by ribulose-phosphate 3-epimerase: rpe (121522696).
* D-Ribulose <=> D-Ribulose 5-phosphate. ATP + D-Ribulose <=> ADP + D-Ribulose 5-phosphate (R01526, EC 2.7.1.47). Catalysed by D-ribulokinase: fggy (121519679).
* L-Arabitol <=> L-Arabinose. L-Arabitol + NAD+ <=> L-Arabinose + NADH + H+ (R01758, EC 1.1.1.21). Catalysed by aldehyde reductase: akr1b1.2.
* L-Arabitol <=> L-Arabinose. L-Arabitol + NADP+ <=> L-Arabinose + NADPH + H+ (R01759, EC 1.1.1.21). Catalysed by aldehyde reductase: akr1b1.2.
* D-Ribitol 5-phosphate <=> CDP-ribitol. CTP + D-Ribitol 5-phosphate <=> Diphosphate + CDP-ribitol (R02921, EC 2.7.7.40). Catalysed by D-ribitol-5-phosphate cytidylyltransferase: crppa (121513847).
